Pathway: Lysine biosynthesis - Dehalogenimonas sp. WBC-2
KEGG pathway dew00300
Organism: Dehalogenimonas sp. WBC-2 (Prokaryotes > Bacteria > Chloroflexota > Dehalogenimonas)
Genes are placed on KEGG's reference pathway by orthology. The organism may not use every step.
Class: Metabolism > Amino acid metabolism

Lysine biosynthesis, DAP aminotransferase pathway, aspartate => lysine (module M00527, complete in this genome)
1) L-Aspartate => 4-Phospho-L-aspartate. ATP + L-Aspartate <=> ADP + 4-Phospho-L-aspartate (R00480, EC 2.7.2.4). Catalysed by aspartate kinase: DGWBC_0149.
2) 4-Phospho-L-aspartate => L-Aspartate 4-semialdehyde. L-Aspartate 4-semialdehyde + Orthophosphate + NADP+ <=> 4-Phospho-L-aspartate + NADPH + H+ (R02291, EC 1.2.1.11). Catalysed by aspartate-semialdehyde dehydrogenase: DGWBC_1108.
3) L-Aspartate 4-semialdehyde => (2S,4S)-4-Hydroxy-2,3,4,5-tetrahydrodipicolinate. L-Aspartate 4-semialdehyde + Pyruvate <=> (2S,4S)-4-Hydroxy-2,3,4,5-tetrahydrodipicolinate + H2O (R10147, EC 4.3.3.7). Catalysed by 4-hydroxy-tetrahydrodipicolinate synthase: DGWBC_1107.
4) (2S,4S)-4-Hydroxy-2,3,4,5-tetrahydrodipicolinate => 2,3,4,5-Tetrahydrodipicolinate. 2,3,4,5-Tetrahydrodipicolinate + NAD+ + H2O <=> (2S,4S)-4-Hydroxy-2,3,4,5-tetrahydrodipicolinate + NADH + H+ (R04198, EC 1.17.1.8). Catalysed by 4-hydroxy-tetrahydrodipicolinate reductase: DGWBC_1109. Alternatively: 2,3,4,5-Tetrahydrodipicolinate + NADP+ + H2O <=> (2S,4S)-4-Hydroxy-2,3,4,5-tetrahydrodipicolinate + NADPH + H+ (R04199, EC 1.17.1.8). Catalysed by 4-hydroxy-tetrahydrodipicolinate reductase: DGWBC_1109.
5) 2,3,4,5-Tetrahydrodipicolinate <=> LL-2,6-Diaminoheptanedioate. LL-2,6-Diaminoheptanedioate + 2-Oxoglutarate <=> 2,3,4,5-Tetrahydrodipicolinate + L-Glutamate + H2O (R07613, EC 2.6.1.83). Catalysed by LL-diaminopimelate aminotransferase: DGWBC_0843.
6) LL-2,6-Diaminoheptanedioate <=> meso-2,6-Diaminoheptanedioate (R02735, EC 5.1.1.7). Catalysed by diaminopimelate epimerase: DGWBC_0844.
7) meso-2,6-Diaminoheptanedioate => L-Lysine. meso-2,6-Diaminoheptanedioate <=> L-Lysine + CO2 (R00451, EC 4.1.1.20). Catalysed by diaminopimelate decarboxylase: DGWBC_0823.

Further reactions
N-Succinyl-2-L-amino-6-oxoheptanedioate <=> N-Succinyl-LL-2,6-diaminoheptanedioate. N-Succinyl-LL-2,6-diaminoheptanedioate + 2-Oxoglutarate <=> N-Succinyl-2-L-amino-6-oxoheptanedioate + L-Glutamate (R04475, EC 2.6.1.17). Catalysed by acetylornithine/N-succinyldiaminopimelate aminotransferase: DGWBC_1198.
L-Homoserine <=> L-Aspartate 4-semialdehyde. L-Homoserine + NAD+ <=> L-Aspartate 4-semialdehyde + NADH + H+ (R01773, EC 1.1.1.3). Catalysed by homoserine dehydrogenase: DGWBC_0661.
L-Homoserine <=> L-Aspartate 4-semialdehyde. L-Homoserine + NADP+ <=> L-Aspartate 4-semialdehyde + NADPH + H+ (R01775, EC 1.1.1.3). Catalysed by homoserine dehydrogenase: DGWBC_0661.

Compounds on the reference map, across all species
Acetyl-CoA; 2-Oxoglutarate; L-Lysine; L-Aspartate; L-Homoserine; 2-Oxoadipate; L-Aspartate 4-semialdehyde; N6-(L-1,3-Dicarboxypropyl)-L-lysine; LL-2,6-Diaminoheptanedioate; meso-2,6-Diaminoheptanedioate; L-2-Aminoadipate; (R)-2-Hydroxybutane-1,2,4-tricarboxylate; 4-Phospho-L-aspartate; L-2-Amino-6-oxoheptanedioate; 2,3,4,5-Tetrahydrodipicolinate; (Z)-But-1-ene-1,2,4-tricarboxylate; L-2-Aminoadipate 6-semialdehyde; N6-Acetyl-LL-2,6-diaminoheptanedioate; N-Succinyl-LL-2,6-diaminoheptanedioate; N-Succinyl-2-L-amino-6-oxoheptanedioate; UDP-N-acetylmuramoyl-L-alanyl-gamma-D-glutamyl-meso-2,6-diaminopimelate; UDP-N-acetylmuramoyl-L-alanyl-D-glutamyl-6-carboxy-L-lysyl-D-alanyl-D-alanine; alpha-Aminoadipoyl-S-acyl enzyme; N-Acetyl-L-2-amino-6-oxopimelate; L-2-Aminoadipate adenylate; Homoisocitrate; L-Pyrrolysine; LysW-gamma-L-alpha-aminoadipate; LysW-gamma-L-alpha-aminoadipyl 6-phosphate; LysW-gamma-L-alpha-aminoadipate 6-semialdehyde; LysW-gamma-L-lysine; (2S,4S)-4-Hydroxy-2,3,4,5-tetrahydrodipicolinate; (2R,3R)-3-Methylornithine; (2R,3R)-3-Methylornithinyl-N6-lysine; (2R,3R)-3-Methylglutamyl-5-semialdehyde-N6-lysine

Modules complete in this genome
Lysine biosynthesis, DAP aminotransferase pathway, aspartate => lysine (M00527)

Related pathways
Glycolysis / Gluconeogenesis; Citrate cycle (TCA cycle); Alanine, aspartate and glutamate metabolism; Glycine, serine and threonine metabolism; Lysine degradation; Peptidoglycan biosynthesis; Pyruvate metabolism
